Heme O biosynthesis in Persicimonas caeni

Class: Porphyrin-containing compound metabolism. Proteins placed by automatic annotation (unreviewed entries).

Sub-pathway: heme O from protoheme
Step 1 of 1: heme o synthase (EC 2.5.1.141). Genes: ctaB (FIV42_03610, A0A4Y6PPC7), cyoE (FIV42_05320, A0A4Y6PPY6)
  heme b + (2E,6E)-farnesyl diphosphate + H2O = Fe(II)-heme o + diphosphate [RHEA:28070]
